Fatty acid activation in Bacillus anthracis str Ames
Subsystem of EMBL GEMs Bacillus anthracis str Ames, a genome-scale metabolic model of Bacillus anthracis str Ames. It holds 3 reactions and 4 genes.
The model file names no subsystems; reactions are grouped by the subsystem or pathway that their identifiers have in BiGG, VMH, KEGG or MetaCyc, so a group may be only a fragment of its pathway.

reaction | equation | compartment | EC | gene rule | PMID
FACOAL160: Fatty acid  CoA ligase  hexadecanoate | ATP + Coenzyme A + Hexadecanoate (n-C16:0) => AMP + Palmitoyl-CoA (n-C16:0CoA) + Diphosphate | cytosol | 6.2.1.3 | NP_843388.1 or NP_843584.1 or NP_845951.1 or NP_846969.1 | -
FACOAL161: Fatty acid  CoA ligase  hexadecenoate | ATP + Coenzyme A + Hexadecenoate (n-C16:1) => AMP + Hexadecenoyl-CoA (n-C16:1CoA) + Diphosphate | cytosol | - | NP_843388.1 or NP_843584.1 or NP_845951.1 or NP_846969.1 | -
FACOAL181: Fatty acid  CoA ligase  octadecenoate | ATP + Coenzyme A + Octadecenoate (n-C18:1) => AMP + Octadecenoyl-CoA (n-C18:1CoA) + Diphosphate | cytosol | - | NP_843388.1 or NP_843584.1 or NP_845951.1 or NP_846969.1 | -